Putative Transporters in Limnohabitans planktonicus II D5
Subsystem of EMBL GEMs Limnohabitans planktonicus II D5, a genome-scale metabolic model of Limnohabitans planktonicus II D5. It holds 4 reactions.
The model file names no subsystems; reactions are grouped by the subsystem or pathway that their identifiers have in BiGG, VMH, KEGG or MetaCyc, so a group may be only a fragment of its pathway.

- D-Galactarate [extracellular space] + H+ [extracellular space] <-> D-Galactarate [cytosol] + H+ [cytosol]. D-galactarte transport via proton symport, reversible, no gene assigned.
- D-Glucarate [extracellular space] + H+ [extracellular space] <-> D-Glucarate [cytosol] + H+ [cytosol]. D-glucarate transport via proton symport, reversible, no gene assigned.
- 3-hydroxycinnamic acid [extracellular space] + H+ [extracellular space] <-> 3-hydroxycinnamic acid [cytosol] + H+ [cytosol]. 3-hydroxycinnamic acid transport via proton symport, reversible, no gene assigned.
- 3-(3-hydroxy-phenyl)propionate [extracellular space] + H+ [extracellular space] <-> 3-(3-hydroxy-phenyl)propionate [cytosol] + H+ [cytosol]. 3-(3-hydroxyphenyl)propionate transport via proton symport, reversible, no gene assigned.